Proline degradation in Candidatus Niyogibacteria bacterium

Genome GCA_016432485.1 (Other_Bacteria); 2 of 2 orthologous groups present.

- AdhE, Succinate-semialdehyde dehydrogenase (COG1012; EC 1.2.1.16): HYY55_03935 (QQG46083.1, 570 aa)
- PutA, Proline dehydrogenase (COG0506; EC 1.5.5.2): HYY55_04450 (QQG46176.1, 305 aa)
